Organism: Quercus lobata
Source: MapMan bin assignment (PLAZA 5.0)

Genes assigned to this bin (1):
- FUT13 (fucosyltransferase 13)

MapMan bin: Protein modification > glycosylation > N-linked glycosylation > complex N-glycan maturation > alpha-1,4-fucosyltransferase
Identifier: 18.1.1.6.10
Parent bin: Protein modification > glycosylation > N-linked glycosylation > complex N-glycan maturation
